Organism: Anthoceros agrestis
Source: MapMan bin assignment (PLAZA 5.0)

Genes assigned to this bin (5):
AagrBONN_evm.TU.Sc2ySwM_117.1769, AagrBONN_evm.TU.Sc2ySwM_117.1801, AagrBONN_evm.TU.Sc2ySwM_228.2050, AagrBONN_evm.TU.Sc2ySwM_228.2053, AagrBONN_evm.TU.Sc2ySwM_344.881

MapMan bin: Solute transport > carrier-mediated transport > APC superfamily > proton:urea symporter (DUR)
Identifier: 24.2.3.7
Parent bin: Solute transport > carrier-mediated transport > APC superfamily
